Nitrogen metabolism in Cryoendolithus antarcticus

Class: Energy metabolism. Proteins placed by automatic annotation (unreviewed entries).

Member: glutamate synthase (NADH) (EC 1.4.1.14). Genes: B0A48_14744 (A0A1V8SKE3), B0A48_14211 (A0A1V8SLV3)
  2 L-glutamate + NAD(+) = L-glutamine + 2-oxoglutarate + NADH + H(+) [RHEA:13753]
